A KEGG organism pathway
Organism: Phyllostomus discolor (pale spear-nosed bat) (Eukaryotes > Animals > Mammals > Chiroptera)
Derived from the reference map by orthology, which does not show that the pathway is active here.

[Reactions]
* Ammonia => Carbamoyl phosphate. 2 ATP + Ammonia + CO2 + H2O <=> 2 ADP + Orthophosphate + Carbamoyl phosphate (R00149, EC 6.3.4.16). Catalysed by carbamoyl-phosphate synthase (ammonia): CPS1 (114494376).
* Ammonia => L-Glutamine. ATP + L-Glutamate + Ammonia <=> ADP + Orthophosphate + L-Glutamine (R00253, EC 6.3.1.2). Catalysed by glutamine synthetase: GLUL (114511836).
* L-Glutamate <=> Ammonia. L-Glutamate + NAD+ + H2O <=> 2-Oxoglutarate + Ammonia + NADH + H+ (R00243, EC 1.4.1.3). Catalysed by glutamate dehydrogenase (NAD(P)+): GLUD1 (114496336).
* L-Glutamate <=> Ammonia. L-Glutamate + NADP+ + H2O <=> 2-Oxoglutarate + Ammonia + NADPH + H+ (R00248, EC 1.4.1.3). Catalysed by glutamate dehydrogenase (NAD(P)+): GLUD1.
* CO2 => HCO3-. HCO3- + H+ <=> CO2 + H2O (R10092, EC 4.2.1.1). Catalysed by carbonic anhydrase: CA7 (114488183), CA5A (114488346), CA14 (114489025), CA12 (114493397), CA6 (114497845), 114501386, 114502079, CA9 (114505067), CA5B (114505438), CA8 (114514800); carbonic anhydrase 2: 114501998; carbonic anhydrase 4: CA4 (114503984).

The pathway described above: Nitrogen metabolism - Phyllostomus discolor (pale spear-nosed bat)
KEGG pathway pdic00910
Class: Metabolism > Energy metabolism
